A KEGG organism pathway
Organism: Candidatus Caldarchaeum subterraneum (Prokaryotes > Archaea > Nitrososphaerota > Caldarchaeum)
Projected from a reference pathway through KEGG orthologs, so not all of it need apply to this organism.

## Reaction sequence 1 (genes listed for only part of it)
1. L-Arginine => Agmatine. Reaction R00566. No gene is listed for this step.
2. Agmatine => Putrescine. Agmatine + H2O <=> Putrescine + Urea (R01157, EC 3.5.3.11). Catalysed by agmatinase: CSUB_C1513.
3. New starting compound: S-Adenosyl-L-methionine => S-Adenosylmethioninamine. S-Adenosyl-L-methionine + H+ <=> S-Adenosylmethioninamine + CO2 (R00178, EC 4.1.1.50). Catalysed by S-adenosylmethionine decarboxylase: CSUB_C1601, CSUB_C1691.
4. S-Adenosylmethioninamine + Putrescine => Spermidine. S-Adenosylmethioninamine + Putrescine <=> 5'-Methylthioadenosine + Spermidine (R01920, EC 2.5.1.16). Catalysed by spermidine synthase: CSUB_C1692.

## Further reactions
L-Glutamate 5-semialdehyde => L-Glutamate. L-Glutamate 5-semialdehyde + NADP+ + H2O <=> L-Glutamate + NADPH + H+ (R13148, EC 1.2.1.88). Catalysed by 1-pyrroline-5-carboxylate dehydrogenase: CSUB_C0570.
Creatinine <=> Creatine. Creatinine + H2O <=> Creatine (R01884, EC 3.5.2.10). Catalysed by creatinine amidohydrolase: CSUB_C0677.
Creatinine => N-Methylhydantoin. Creatinine + H2O <=> N-Methylhydantoin + Ammonia (R02922, EC 3.5.4.21). Catalysed by cytosine/creatinine deaminase: CSUB_C0526.
N-Methylhydantoin <=> N-Carbamoylsarcosine. ATP + N-Methylhydantoin + 2 H2O <=> ADP + Orthophosphate + N-Carbamoylsarcosine (R03187, EC 3.5.2.14). Catalysed by N-methylhydantoinase A: CSUB_C1703; N-methylhydantoinase B: CSUB_C1704.
L-Glutamate 5-semialdehyde => L-Glutamate. L-Glutamate 5-semialdehyde + NAD+ + H2O <=> L-Glutamate + NADH + H+ (R00245, EC 1.2.1.88). Catalysed by 1-pyrroline-5-carboxylate dehydrogenase: CSUB_C0570.
(S)-1-Pyrroline-5-carboxylate => L-Glutamate. (S)-1-Pyrroline-5-carboxylate + NAD+ + 2 H2O <=> L-Glutamate + NADH + H+ (R00707, EC 1.2.1.88). Catalysed by 1-pyrroline-5-carboxylate dehydrogenase: CSUB_C0570.
L-4-Hydroxyglutamate semialdehyde => L-erythro-4-Hydroxyglutamate. L-erythro-4-Hydroxyglutamate + NADH + H+ <=> L-4-Hydroxyglutamate semialdehyde + NAD+ + H2O (R05051, EC 1.2.1.88). Catalysed by 1-pyrroline-5-carboxylate dehydrogenase: CSUB_C0570.
L-erythro-4-Hydroxyglutamate => (4R)-4-Hydroxy-2-oxoglutarate. L-erythro-4-Hydroxyglutamate + 2-Oxoglutarate <=> (4R)-4-Hydroxy-2-oxoglutarate + L-Glutamate (R05052, EC 2.6.1.1). Catalysed by aspartate aminotransferase: CSUB_C0393.
L-1-Pyrroline-3-hydroxy-5-carboxylate => L-erythro-4-Hydroxyglutamate. L-1-Pyrroline-3-hydroxy-5-carboxylate + NAD+ + 2 H2O <=> L-erythro-4-Hydroxyglutamate + NADH + H+ (R04444, EC 1.2.1.88). Catalysed by 1-pyrroline-5-carboxylate dehydrogenase: CSUB_C0570.
L-1-Pyrroline-3-hydroxy-5-carboxylate => L-erythro-4-Hydroxyglutamate. L-1-Pyrroline-3-hydroxy-5-carboxylate + NADP+ + 2 H2O <=> L-erythro-4-Hydroxyglutamate + NADPH + H+ (R04445, EC 1.2.1.88). Catalysed by 1-pyrroline-5-carboxylate dehydrogenase: CSUB_C0570.

The pathway described above: Arginine and proline metabolism - Candidatus Caldarchaeum subterraneum
KEGG pathway csu00330
Class: Metabolism > Amino acid metabolism
